Organism: Poecilia latipinna. Proteins placed by automatic annotation (unreviewed entries).

Sub-pathway: (S)-allantoin from urate
Step 1 of 3: factor independent urate hydroxylase (EC 1.7.3.3). Genes: ENSPLAG00000007593.1 (A0A3B3TYE7)
  urate + O2 + H2O = 5-hydroxyisourate + H2O2 [RHEA:21368]
Step 3 of 3: 2-oxo-4-hydroxy-4-carboxy-5-ureidoimidazoline decarboxylase (EC 4.1.1.97). Genes: ENSPLAG00000009498.1 (A0A3B3VDI0)
  5-hydroxy-2-oxo-4-ureido-2,5-dihydro-1H-imidazole-5-carboxylate + H(+) = (S)-allantoin + CO2 [RHEA:26301]

Pathway: urate degradation (purine metabolism) in Poecilia latipinna.
